# Valine, leucine and isoleucine degradation - Ochrobactrum sp. MT180101
KEGG pathway ocr00280
Organism: Ochrobactrum sp. MT180101 (Prokaryotes > Bacteria > Alphaproteobacteria > Ochrobactrum)
Genes are placed on KEGG's reference pathway by orthology. The organism may not use every step.
Class: Metabolism > Amino acid metabolism

[Leucine degradation, leucine => acetoacetate + acetyl-CoA (module M00036, complete in this genome)]
Step 1: L-Leucine <=> 4-Methyl-2-oxopentanoate. L-Leucine + 2-Oxoglutarate <=> 4-Methyl-2-oxopentanoate + L-Glutamate (R01090, EC 2.6.1.42). Catalysed by branched-chain amino acid aminotransferase: HGK82_08205, HGK82_21330.
Step 2: 4-Methyl-2-oxopentanoate + Enzyme N6-(lipoyl)lysine => [Dihydrolipoyllysine-residue (2-methylpropanoyl)transferase] S-(3-methylbutanoyl)dihydrolipoyllysine. 4-Methyl-2-oxopentanoate + Thiamin diphosphate <=> 3-Methyl-1-hydroxybutyl-ThPP + CO2 (R07601, EC 1.2.4.4). Catalysed by 2-oxoisovalerate dehydrogenase E1 component subunit alpha: HGK82_20235; 2-oxoisovalerate dehydrogenase E1 component subunit beta: HGK82_20240. Then: 3-Methyl-1-hydroxybutyl-ThPP + Enzyme N6-(lipoyl)lysine <=> [Dihydrolipoyllysine-residue (2-methylpropanoyl)transferase] S-(3-methylbutanoyl)dihydrolipoyllysine + Thiamin diphosphate (R07602, EC 1.2.4.4). Catalysed by 2-oxoisovalerate dehydrogenase E1 component subunit alpha: HGK82_20235; 2-oxoisovalerate dehydrogenase E1 component subunit beta: HGK82_20240.
Step 3: [Dihydrolipoyllysine-residue (2-methylpropanoyl)transferase] S-(3-methylbutanoyl)dihydrolipoyllysine => 3-Methylbutanoyl-CoA + Enzyme N6-(dihydrolipoyl)lysine. 3-Methylbutanoyl-CoA + Enzyme N6-(dihydrolipoyl)lysine <=> CoA + [Dihydrolipoyllysine-residue (2-methylpropanoyl)transferase] S-(3-methylbutanoyl)dihydrolipoyllysine (R04097, EC 2.3.1.168). Catalysed by 2-oxoisovalerate dehydrogenase E2 component (dihydrolipoyl transacylase): HGK82_20245.
Step 4: Enzyme N6-(dihydrolipoyl)lysine => Enzyme N6-(lipoyl)lysine. Enzyme N6-(dihydrolipoyl)lysine + NAD+ <=> Enzyme N6-(lipoyl)lysine + NADH + H+ (R07618, EC 1.8.1.4). Catalysed by dihydrolipoyl dehydrogenase: lpdA (HGK82_05595), HGK82_11390, lpdA (HGK82_20250).
Step 5: From the product of step 3: 3-Methylbutanoyl-CoA => 3-Methylcrotonyl-CoA. 3-Methylbutanoyl-CoA + FAD <=> 3-Methylcrotonyl-CoA + FADH2 (R04095, EC 1.3.8.4, 1.3.8.7). Catalysed by acyl-CoA dehydrogenase: HGK82_08655; isovaleryl-CoA dehydrogenase: HGK82_12585.
Step 6: 3-Methylcrotonyl-CoA => 3-Methylglutaconyl-CoA. ATP + 3-Methylcrotonyl-CoA + HCO3- <=> ADP + Orthophosphate + 3-Methylglutaconyl-CoA (R04138, EC 6.4.1.4). Catalysed by 3-methylcrotonyl-CoA carboxylase alpha subunit: HGK82_12595; 3-methylcrotonyl-CoA carboxylase beta subunit: HGK82_12590.
Step 7: 3-Methylglutaconyl-CoA <=> (S)-3-Hydroxy-3-methylglutaryl-CoA. (S)-3-Hydroxy-3-methylglutaryl-CoA <=> 3-Methylglutaconyl-CoA + H2O (R02085, EC 4.2.1.18). Catalysed by methylglutaconyl-CoA hydratase: HGK82_12605.
Step 8: (S)-3-Hydroxy-3-methylglutaryl-CoA => Acetoacetate. (S)-3-Hydroxy-3-methylglutaryl-CoA <=> Acetyl-CoA + Acetoacetate (R01360, EC 4.1.3.4). Catalysed by hydroxymethylglutaryl-CoA lyase: HGK82_12600.

[Propanoyl-CoA metabolism, propanoyl-CoA => succinyl-CoA (module M00741, complete in this genome)]
Step 1: Propanoyl-CoA => (S)-Methylmalonyl-CoA. ATP + Propanoyl-CoA + HCO3- <=> ADP + Orthophosphate + (S)-Methylmalonyl-CoA (R01859, EC 6.4.1.3). Catalysed by propionyl-CoA carboxylase alpha subunit: HGK82_05895; propionyl-CoA carboxylase beta subunit: HGK82_05890.
Step 2: (S)-Methylmalonyl-CoA <=> (R)-Methylmalonyl-CoA. (R)-Methylmalonyl-CoA <=> (S)-Methylmalonyl-CoA (R02765, EC 5.1.99.1). Catalysed by methylmalonyl-CoA/ethylmalonyl-CoA epimerase: mce (HGK82_04105).
Step 3: (R)-Methylmalonyl-CoA <=> Succinyl-CoA (R00833, EC 5.4.99.2). Catalysed by methylmalonyl-CoA mutase: scpA (HGK82_05900).

[Further reactions]
3-Methyl-2-oxobutanoic acid + Thiamin diphosphate => 2-Methyl-1-hydroxypropyl-ThPP. 3-Methyl-2-oxobutanoic acid + Thiamin diphosphate <=> 2-Methyl-1-hydroxypropyl-ThPP + CO2 (R07599, EC 1.2.4.4). Catalysed by 2-oxoisovalerate dehydrogenase E1 component subunit alpha: HGK82_20235; 2-oxoisovalerate dehydrogenase E1 component subunit beta: HGK82_20240.
2-Methyl-1-hydroxypropyl-ThPP + Enzyme N6-(lipoyl)lysine <=> [Dihydrolipoyllysine-residue (2-methylpropanoyl)transferase] S-(2-methylpropanoyl)dihydrolipoyllysine + Thiamin diphosphate (R07600, EC 1.2.4.4). Catalysed by 2-oxoisovalerate dehydrogenase E1 component subunit alpha: HGK82_20235; 2-oxoisovalerate dehydrogenase E1 component subunit beta: HGK82_20240.
(S)-3-Methyl-2-oxopentanoic acid + Thiamin diphosphate => 2-Methyl-1-hydroxybutyl-ThPP. (S)-3-Methyl-2-oxopentanoic acid + Thiamin diphosphate <=> 2-Methyl-1-hydroxybutyl-ThPP + CO2 (R07603, EC 1.2.4.4). Catalysed by 2-oxoisovalerate dehydrogenase E1 component subunit alpha: HGK82_20235; 2-oxoisovalerate dehydrogenase E1 component subunit beta: HGK82_20240.
Enzyme N6-(lipoyl)lysine + 2-Methyl-1-hydroxybutyl-ThPP => [Dihydrolipoyllysine-residue (2-methylpropanoyl)transferase] S-(2-methylbutanoyl)dihydrolipoyllysine + Thiamin diphosphate. 2-Methyl-1-hydroxybutyl-ThPP + Enzyme N6-(lipoyl)lysine <=> [Dihydrolipoyllysine-residue (2-methylpropanoyl)transferase] S-(2-methylbutanoyl)dihydrolipoyllysine + Thiamin diphosphate (R07604, EC 1.2.4.4). Catalysed by 2-oxoisovalerate dehydrogenase E1 component subunit alpha: HGK82_20235; 2-oxoisovalerate dehydrogenase E1 component subunit beta: HGK82_20240.
[Dihydrolipoyllysine-residue (2-methylpropanoyl)transferase] S-(2-methylbutanoyl)dihydrolipoyllysine => (S)-2-Methylbutanoyl-CoA + Enzyme N6-(dihydrolipoyl)lysine. (S)-2-Methylbutanoyl-CoA + Enzyme N6-(dihydrolipoyl)lysine <=> CoA + [Dihydrolipoyllysine-residue (2-methylpropanoyl)transferase] S-(2-methylbutanoyl)dihydrolipoyllysine (R03174, EC 2.3.1.168). Catalysed by 2-oxoisovalerate dehydrogenase E2 component (dihydrolipoyl transacylase): HGK82_20245.
(S)-2-Methylbutanoyl-CoA => 2-Methylbut-2-enoyl-CoA. (S)-2-Methylbutanoyl-CoA + Acceptor <=> 2-Methylbut-2-enoyl-CoA + Reduced acceptor (R03172, EC 1.3.8.1, 1.3.8.7). Catalysed by butyryl-CoA dehydrogenase: HGK82_18655; acyl-CoA dehydrogenase: HGK82_08655.
2-Methylbut-2-enoyl-CoA => (2S,3S)-3-Hydroxy-2-methylbutanoyl-CoA. (2S,3S)-3-Hydroxy-2-methylbutanoyl-CoA <=> 2-Methylbut-2-enoyl-CoA + H2O (R04204, EC 4.2.1.17). Catalysed by enoyl-CoA hydratase: HGK82_12405; 3-hydroxyacyl-CoA dehydrogenase / enoyl-CoA hydratase / 3-hydroxybutyryl-CoA epimerase: HGK82_22905.
(2S,3S)-3-Hydroxy-2-methylbutanoyl-CoA <=> 2-Methylacetoacetyl-CoA. (2S,3S)-3-Hydroxy-2-methylbutanoyl-CoA + NAD+ <=> 2-Methylacetoacetyl-CoA + NADH + H+ (R04203, EC 1.1.1.35). Catalysed by 3-hydroxyacyl-CoA dehydrogenase / enoyl-CoA hydratase / 3-hydroxybutyryl-CoA epimerase: HGK82_22905.
2-Methylacetoacetyl-CoA => Propanoyl-CoA + Acetyl-CoA. Propanoyl-CoA + Acetyl-CoA <=> CoA + 2-Methylacetoacetyl-CoA (R00927, EC 2.3.1.16). Catalysed by acetyl-CoA acyltransferase: HGK82_23000.
Acetyl-CoA <=> Acetoacetyl-CoA. 2 Acetyl-CoA <=> CoA + Acetoacetyl-CoA (R00238, EC 2.3.1.16, 2.3.1.9). Catalysed by acetyl-CoA C-acetyltransferase: HGK82_23000, HGK82_06820, HGK82_10385, HGK82_18660, HGK82_22910.
[Dihydrolipoyllysine-residue (2-methylpropanoyl)transferase] S-(2-methylpropanoyl)dihydrolipoyllysine => 2-Methylpropanoyl-CoA + Enzyme N6-(dihydrolipoyl)lysine. 2-Methylpropanoyl-CoA + Enzyme N6-(dihydrolipoyl)lysine <=> CoA + [Dihydrolipoyllysine-residue (2-methylpropanoyl)transferase] S-(2-methylpropanoyl)dihydrolipoyllysine (R02662, EC 2.3.1.168). Catalysed by 2-oxoisovalerate dehydrogenase E2 component (dihydrolipoyl transacylase): HGK82_20245.
2-Methylpropanoyl-CoA => 2-Methylprop-2-enoyl-CoA. 2-Methylpropanoyl-CoA + Acceptor <=> 2-Methylprop-2-enoyl-CoA + Reduced acceptor (R02661, EC 1.3.8.1, 1.3.8.7). Catalysed by butyryl-CoA dehydrogenase: HGK82_18655; acyl-CoA dehydrogenase: HGK82_08655.
2-Methylprop-2-enoyl-CoA => (S)-3-Hydroxyisobutyryl-CoA. 2-Methylprop-2-enoyl-CoA + H2O <=> (S)-3-Hydroxyisobutyryl-CoA (R04224, EC 4.2.1.17). Catalysed by enoyl-CoA hydratase: HGK82_12405; 3-hydroxyacyl-CoA dehydrogenase / enoyl-CoA hydratase / 3-hydroxybutyryl-CoA epimerase: HGK82_22905.
(S)-3-Hydroxyisobutyrate <=> (S)-Methylmalonate semialdehyde. (S)-3-Hydroxyisobutyrate + NAD+ <=> (S)-Methylmalonate semialdehyde + NADH + H+ (R05066, EC 1.1.1.31). Catalysed by 3-hydroxyisobutyrate dehydrogenase: mmsB (HGK82_07070), HGK82_16030.
(S)-Methylmalonate semialdehyde => Methylmalonate. (S)-Methylmalonate semialdehyde + NAD+ + H2O <=> Methylmalonate + NADH + H+ (R03869, EC 1.2.1.3). Catalysed by aldehyde dehydrogenase (NAD+): HGK82_09560, HGK82_17245, HGK82_21380, HGK82_24205.
3-Methylcrotonyl-CoA <=> 3-Hydroxyisovaleryl-CoA. 3-Hydroxyisovaleryl-CoA <=> 3-Methylcrotonyl-CoA + H2O (R04137, EC 4.2.1.17). Catalysed by enoyl-CoA hydratase: HGK82_12405; 3-hydroxyacyl-CoA dehydrogenase / enoyl-CoA hydratase / 3-hydroxybutyryl-CoA epimerase: HGK82_22905.
Acetoacetate => Acetoacetyl-CoA. ATP + Acetoacetate + CoA <=> AMP + Diphosphate + Acetoacetyl-CoA (R01357, EC 6.2.1.16). Catalysed by acetoacetyl-CoA synthetase: HGK82_12580.
L-Valine <=> 3-Methyl-2-oxobutanoic acid. L-Valine + 2-Oxoglutarate <=> 3-Methyl-2-oxobutanoic acid + L-Glutamate (R01214, EC 2.6.1.42). Catalysed by branched-chain amino acid aminotransferase: HGK82_08205, HGK82_21330.
2-Methyl-3-oxopropanoate => Propanoyl-CoA. 2-Methyl-3-oxopropanoate + CoA + NAD+ <=> Propanoyl-CoA + CO2 + NADH + H+ (R00922, EC 1.2.1.27). Catalysed by malonate-semialdehyde dehydrogenase (acetylating) / methylmalonate-semialdehyde dehydrogenase: HGK82_10705.
L-Isoleucine <=> (S)-3-Methyl-2-oxopentanoic acid. L-Isoleucine + 2-Oxoglutarate <=> (S)-3-Methyl-2-oxopentanoic acid + L-Glutamate (R02199, EC 2.6.1.42). Catalysed by branched-chain amino acid aminotransferase: HGK82_08205, HGK82_21330.
L-3-Aminoisobutanoate <=> (S)-Methylmalonate semialdehyde. L-Alanine + (S)-Methylmalonate semialdehyde <=> Pyruvate + L-3-Aminoisobutanoate (R04187, EC 2.6.1.18). Catalysed by beta-alanine--pyruvate transaminase: HGK82_08825.

[Compounds on the reference map, across all species]
Acetyl-CoA; Thiamin diphosphate; Succinyl-CoA; Propanoyl-CoA; L-Leucine; 3-Methyl-2-oxobutanoic acid; Acetoacetate; L-Valine; 4-Methyl-2-oxopentanoate; Acetoacetyl-CoA; 2-Methyl-3-oxopropanoate; (S)-3-Hydroxy-3-methylglutaryl-CoA; L-Isoleucine; 2-Methylpropanoyl-CoA; (S)-3-Methyl-2-oxopentanoic acid; (S)-Methylmalonyl-CoA; (R)-3-Amino-2-methylpropanoate; (R)-Methylmalonyl-CoA; Methylmalonate; 3-Methylbutanoyl-CoA; 3-Methylcrotonyl-CoA; 3-Methylglutaconyl-CoA; L-3-Aminoisobutanoate; 2-Methylacetoacetyl-CoA; 2-Methylbut-2-enoyl-CoA; 2-Methylprop-2-enoyl-CoA; (2S,3S)-3-Hydroxy-2-methylbutanoyl-CoA; Branched chain fatty acid; 3-Hydroxyisovaleryl-CoA; (S)-3-Hydroxyisobutyryl-CoA; (S)-3-Hydroxyisobutyrate; (S)-Methylmalonate semialdehyde; Enzyme N6-(lipoyl)lysine; Enzyme N6-(dihydrolipoyl)lysine; 3-Methyl-1-hydroxybutyl-ThPP; [Dihydrolipoyllysine-residue (2-methylpropanoyl)transferase] S-(3-methylbutanoyl)dihydrolipoyllysine; 2-Methyl-1-hydroxypropyl-ThPP; [Dihydrolipoyllysine-residue (2-methylpropanoyl)transferase] S-(2-methylpropanoyl)dihydrolipoyllysine; 2-Methyl-1-hydroxybutyl-ThPP; [Dihydrolipoyllysine-residue (2-methylpropanoyl)transferase] S-(2-methylbutanoyl)dihydrolipoyllysine; (S)-2-Methylbutanoyl-CoA; 3-Hydroxyisovalerate

[Modules complete in this genome]
Leucine degradation, leucine => acetoacetate + acetyl-CoA (M00036)
Propanoyl-CoA metabolism, propanoyl-CoA => succinyl-CoA (M00741)

[Related pathways]
Citrate cycle (TCA cycle); Pyrimidine metabolism; Valine, leucine and isoleucine biosynthesis; Propanoate metabolism; Terpenoid backbone biosynthesis
